# Pyruvate metabolism - Kangiella sediminilitoris
KEGG pathway ksd00620
Organism: Kangiella sediminilitoris (Prokaryotes > Bacteria > other Gammaproteobacteria > Kangiella)
Genes are placed on KEGG's reference pathway by orthology. The organism may not use every step.
Class: Metabolism > Carbohydrate metabolism

Pyruvate oxidation, pyruvate => acetyl-CoA (module M00307, complete in this genome):
1) Pyruvate + Thiamin diphosphate => 2-(alpha-Hydroxyethyl)thiamine diphosphate. Pyruvate + Thiamin diphosphate <=> 2-(alpha-Hydroxyethyl)thiamine diphosphate + CO2 (R00014, EC 1.2.4.1). Catalysed by pyruvate dehydrogenase E1 component: KS2013_1734.
2) 2-(alpha-Hydroxyethyl)thiamine diphosphate + Enzyme N6-(lipoyl)lysine <=> [Dihydrolipoyllysine-residue acetyltransferase] S-acetyldihydrolipoyllysine + Thiamin diphosphate (R03270, EC 1.2.4.1). Catalysed by pyruvate dehydrogenase E1 component: KS2013_1734.
3) [Dihydrolipoyllysine-residue acetyltransferase] S-acetyldihydrolipoyllysine <=> Acetyl-CoA + Enzyme N6-(dihydrolipoyl)lysine. Acetyl-CoA + Enzyme N6-(dihydrolipoyl)lysine <=> CoA + [Dihydrolipoyllysine-residue acetyltransferase] S-acetyldihydrolipoyllysine (R02569, EC 2.3.1.12). Catalysed by pyruvate dehydrogenase E2 component (dihydrolipoyllysine-residue acetyltransferase): KS2013_1733.
  Alternative to steps 1-3: Pyruvate => Acetyl-CoA. Pyruvate + CoA + NAD+ <=> Acetyl-CoA + CO2 + NADH + H+ (R00209, EC 1.2.1.104). Catalysed by pyruvate dehydrogenase E1 component: KS2013_1734; dihydrolipoyl dehydrogenase: KS2013_1732; pyruvate dehydrogenase E2 component (dihydrolipoyllysine-residue acetyltransferase): KS2013_1733.
4) Enzyme N6-(dihydrolipoyl)lysine <=> Enzyme N6-(lipoyl)lysine. Enzyme N6-(dihydrolipoyl)lysine + NAD+ <=> Enzyme N6-(lipoyl)lysine + NADH + H+ (R07618, EC 1.8.1.4). Catalysed by dihydrolipoyl dehydrogenase: KS2013_1732.

Further reactions:
  Oxaloacetate <=> (S)-Malate. (S)-Malate + NAD+ <=> Oxaloacetate + NADH + H+ (R00342, EC 1.1.1.37). Catalysed by malate dehydrogenase: KS2013_182.
  Pyruvate <=> Phosphoenolpyruvate. ATP + Pyruvate + H2O <=> AMP + Phosphoenolpyruvate + Orthophosphate (R00199, EC 2.7.9.2). Catalysed by pyruvate, water dikinase: KS2013_1192.
  Phosphoenolpyruvate => Pyruvate. ATP + Pyruvate <=> ADP + Phosphoenolpyruvate (R00200, EC 2.7.1.40). Catalysed by pyruvate kinase: KS2013_926.
  Acetate <=> Acetyl adenylate. ATP + Acetate <=> Diphosphate + Acetyl adenylate (R00316, EC 6.2.1.1). Catalysed by acetyl-CoA synthetase: KS2013_2059, KS2013_922.
  Acetyl adenylate <=> Acetyl-CoA. Acetyl adenylate + CoA <=> AMP + Acetyl-CoA (R00236, EC 6.2.1.1). Catalysed by acetyl-CoA synthetase: KS2013_2059, KS2013_922.
  Acetyl-CoA => Acetoacetyl-CoA. 2 Acetyl-CoA <=> CoA + Acetoacetyl-CoA (R00238, EC 2.3.1.9). Catalysed by acetyl-CoA C-acetyltransferase: KS2013_1292.
  (S)-Malate <=> Pyruvate. (S)-Malate + NAD+ <=> Pyruvate + CO2 + NADH + H+ (R00214, EC 1.1.1.38). Catalysed by malate dehydrogenase (oxaloacetate-decarboxylating): KS2013_207.
  Acetyl-CoA => Malonyl-CoA. ATP + Acetyl-CoA + HCO3- <=> ADP + Orthophosphate + Malonyl-CoA (R00742, EC 6.4.1.2). Catalysed by acetyl-CoA carboxylase, biotin carboxylase subunit: KS2013_2140; acetyl-CoA carboxylase carboxyl transferase subunit alpha: KS2013_1631; acetyl-CoA carboxylase carboxyl transferase subunit beta: KS2013_1008; acetyl-CoA carboxylase biotin carboxyl carrier protein: KS2013_2139.
  Acetyl-CoA => alpha-Isopropylmalate. alpha-Isopropylmalate + CoA <=> Acetyl-CoA + 3-Methyl-2-oxobutanoic acid + H2O (R01213, EC 2.3.3.13). Catalysed by 2-isopropylmalate synthase: KS2013_682.
  (R)-Lactate <=> Pyruvate. (R)-Lactate + NAD+ <=> Pyruvate + NADH + H+ (R00704, EC 1.1.1.28). Catalysed by D-lactate dehydrogenase: KS2013_1143.
  Oxaloacetate <=> Phosphoenolpyruvate. ATP + Oxaloacetate <=> ADP + Phosphoenolpyruvate + CO2 (R00341, EC 4.1.1.49). Catalysed by phosphoenolpyruvate carboxykinase (ATP): KS2013_1400.
  Phosphoenolpyruvate => Pyruvate. Nucleoside triphosphate + Pyruvate <=> NDP + Phosphoenolpyruvate (R02320, EC 2.7.1.40). Catalysed by pyruvate kinase: KS2013_926.
  (S)-Malate <=> Fumarate. (S)-Malate <=> Fumarate + H2O (R01082, EC 4.2.1.2). Catalysed by fumarate hydratase, class I: KS2013_862; fumarate hydratase, class II: KS2013_710.
  Ethanol <=> Acetaldehyde. Ethanol + NADP+ <=> Acetaldehyde + NADPH + H+ (R00746, EC 1.1.1.2). Catalysed by alcohol dehydrogenase (NADP+): KS2013_1198.
  (R)-S-Lactoylglutathione => (R)-Lactate. (R)-S-Lactoylglutathione + H2O <=> Glutathione + (R)-Lactate (R01736, EC 3.1.2.6). Catalysed by hydroxyacylglutathione hydrolase: KS2013_642.
  (R)-S-Lactoylglutathione <=> Methylglyoxal. (R)-S-Lactoylglutathione <=> Glutathione + Methylglyoxal (R02530, EC 4.4.1.5). Catalysed by lactoylglutathione lyase: KS2013_765.

Modules complete in this genome:
  Pyruvate oxidation, pyruvate => acetyl-CoA (M00307)
